GDP-alpha-D-mannose biosynthesis in Pseudoscardovia radai

Class: Nucleotide-sugar biosynthesis. Proteins placed by automatic annotation (unreviewed entries).

Other members. Genes: PSRA_1475 (A0A261EUE2)
